A KEGG organism pathway
Organism: Streptomyces endophytica (Prokaryotes > Bacteria > Actinomycetota > Streptomyces)
The steps and any description are KEGG's general ones. This genome's genes are matched to them by orthology.

Genes
OJ254_03445: tRNA-Met [K14230]
OJ254_03455: tRNA-Met [K14230]
OJ254_08160: tRNA-Met [K14230]
OJ254_11125: tRNA-Met [K14230]
OJ254_15880: tRNA-Ile [K14230]
OJ254_27470: tRNA-Met [K14230]
dnaK (OJ254_10025): molecular chaperone DnaK [K04043]
groL (OJ254_05895): chaperonin GroEL [K04077; EC 5.6.1.7]
groL (OJ254_11515): chaperonin GroEL [K04077; EC 5.6.1.7]

This pathway is Integrated stress response (ISR) signaling pathway - Streptomyces endophytica.
KEGG pathway seng04156
Class: Cellular Processes > Cell growth and death
